1,4-dihydroxy-2-naphthoate biosynthesis in Kocuria sediminis

Class: Quinol/quinone metabolism. Proteins placed by automatic annotation (unreviewed entries).

Sub-pathway: 1,4-dihydroxy-2-naphthoate from chorismate
Step 2 of 7: 2-succinyl-5-enolpyruvyl-6-hydroxy-3-cyclohexene-1-carboxylic-acid synthase (EC 2.2.1.9). Genes: menD (GMA12_03680, A0A6N8GJ00)
  isochorismate + 2-oxoglutarate + H(+) = 5-enolpyruvoyl-6-hydroxy-2-succinyl-cyclohex-3-ene-1-carboxylate + CO2 [RHEA:25593]
Step 4 of 7: o-succinylbenzoate synthase (EC 4.2.1.113). Genes: menC (GMA12_03670, A0A6N8GH44)
  (1R,6R)-6-hydroxy-2-succinyl-cyclohexa-2,4-diene-1-carboxylate = 2-succinylbenzoate + H2O [RHEA:10196]
Step 6 of 7: 1,4-dihydroxy-2-naphthoyl-CoA synthase (EC 4.1.3.36). Genes: menB (GMA12_03575, A0A6N8GHM6)
  2-succinylbenzoyl-CoA + H(+) = 1,4-dihydroxy-2-naphthoyl-CoA + H2O [RHEA:26562]
